One subsystem of EMBL GEMs Glycomyces arizonensis DSM 44726, a genome-scale metabolic model of Glycomyces arizonensis DSM 44726: 10 reactions.
The model file names no subsystems; reactions are grouped by the subsystem or pathway that their identifiers have in BiGG, VMH, KEGG or MetaCyc, so a group may be only a fragment of its pathway.

- 2-Dehydro-D-gluconate [extracellular space] <-> 2-Dehydro-D-gluconate [periplasm]. Ketogluconate transport via diffusion  extracellular to periplasm, no gene assigned.
- 3,4-Dihydroxybenzoate [extracellular space] <-> 3,4-Dihydroxybenzoate [periplasm]. 3,4DHBZt2, no gene assigned.
- 4-Hydroxybenzaldehyde [extracellular space] <-> 4-Hydroxybenzaldehyde [periplasm]. 4-hydroxybenzaldehyde transport via diffusion (extracellular to periplasm), no gene assigned.
- 4-Hydroxybenzoate [extracellular space] <-> 4-Hydroxybenzoate [periplasm]. 4-Hydroxybenzoate transport (extracellular), no gene assigned.
- Arsenate [extracellular space] <-> Arsenate [periplasm]. Arsenate transporter (extracellular to periplasm), no gene assigned.
- Benzyl alcohol [periplasm] <-> Benzyl alcohol [extracellular space]. Benzyl alcohol transport via diffusion (extraorganism to periplasm), no gene assigned.
- Deoxyadenosine [extracellular space] <-> Deoxyadenosine [periplasm]. Deoxyadenosine transport via diffusion (extracellular to periplasm), no gene assigned.
- Deoxycytidine [extracellular space] <-> Deoxycytidine [periplasm]. Deoxycytidine transport via diffusion (extracellular to periplasm), no gene assigned.
- Protoheme [periplasm] -> Protoheme [extracellular space]. Protoheme transport irreversible out via diffusion (periplasm to extracellular), no gene assigned.
- H+ [periplasm] + Salmochelin-S4-Fe-III [extracellular space] -> H+ [cytosol] + Salmochelin-S4-Fe-III [periplasm]. Salmochelin S4 Fe III transport via ton system extracellular, no gene assigned.

Subsystem: Transport, Outer Membrane